brassinosteroid biosynthesis III

Organism: Zea mays Ky21
Source: MaizeGDB_E2P2_Ky21 E2P2 pathway table (computationally predicted pathway/genome database)

Identifier: PWY-2602
Synonyms: campesterol degradation; campest-4-en-3-one biosynthesis
Pathway class: Brassinosteroid Biosynthesis
Linked pathways: (5α)-campestan-3-one -> brassinosteroid biosynthesis I
Evidence in the reference record: experimental
References: PMID 10398719, 15286289, 10550629, 2243100, 13276386

Summary (from the reference record of this pathway):
The conversion of campesterol to campest-4-en-3-one is thought to be a two-step process in Arabidopsis occuring via the formation of campest-4-en-3β-ol [PMID 10398719]. Enzymes that catalyze the conversion from 3β-hydroxy-Δ5-6-steroid to 3-oxo-Δ4-5 isomerase have been reported in bacteria and mammals. In bacteria the conversion requires two separate enzymes [PMID 13276386] whereas in mammals both enzymatic activities seems to reside in one single protein [PMID 2243100]. Although the two-step conversion is generally thought to occur through a primary oxidation step followed by the rearrangement of the double bond, the opposite succession of event has not been dismissed.

Reactions in order:
1. campesterol => campest-4-en-3β-ol (EC 5.3.3.1; RXN-709)
   no enzyme is linked to this step in the database
2. campest-4-en-3β-ol + NAD+ => campest-4-en-3-one + NADH + H+ (EC 1.1.1.357; RXN-710)
   no enzyme is linked to this step in the database
3. campesterol + NAD+ => campest-5-en-3-one + NADH (EC 1.1.1.145; RXN-4262)
   enzyme: 3beta-hydroxy-Delta(5)-steroid dehydrogenase, encoded by Zm00031ab065890, Zm00031ab119910
4. campest-5-en-3-one => campest-4-en-3-one (EC 5.3.3.1; RXN-4263)
   no enzyme is linked to this step in the database
5. campesterol + NAD(P)+ => campest-4-en-3-one + NAD(P)H (EC 1.1.1.51; RXN-4264)
   enzyme: 3(or 17)beta-hydroxysteroid dehydrogenase, encoded by Zm00031ab065890, Zm00031ab119910
6. H+ + campest-4-en-3-one + NADPH => (5α)-campestan-3-one + NADP+ (EC 1.3.1; RXN-711)
   no enzyme is linked to this step in the database
   follows step 2, 4

Genes (2): Zm00031ab065890, Zm00031ab119910
